A KEGG organism pathway
Organism: Actinoplanes sp. SE50 (Prokaryotes > Bacteria > Actinomycetota > Actinoplanes)
Projected from a reference pathway through KEGG orthologs, so not all of it need apply to this organism.

Interactions and regulation (reference wiring, genes placed by orthology)
  ACWT_1519 [iscS]/ACWT_7263 [iscS] activates ACWT_0025 [TST]/ACWT_0642 [TST]/ACWT_7845 [TST].
  ACWT_1519 [iscS]/ACWT_7263 [iscS] activates ACWT_1518 [tusA].
  ACWT_1047 [moaD]/ACWT_8191 [moaD] binds ACWT_0608 [moeZR].
  ACWT_1047 [moaD]/ACWT_8191 [moaD] activates ACWT_8199 [MOCS2B].
  ACWT_1519 [iscS]/ACWT_7263 [iscS] activates ACWT_0608 [moeZR].

Genes
  ACWT_1519: aminotransferase V [K04487; EC 2.8.1.7]
  ACWT_7263: cysteine desulfarase [K04487; EC 2.8.1.7]
  ACWT_0025: thiosulfate sulfurtransferase [K01011; EC 2.8.1.1, 2.8.1.2]
  ACWT_0642: sulfurtransferase [K01011; EC 2.8.1.1, 2.8.1.2]
  ACWT_7845: thiosulfate sulfurtransferase [K01011; EC 2.8.1.1, 2.8.1.2]
  ACWT_1518: hypothetical protein [K04085; EC 2.8.1.-]
  ACWT_7262: tRNA (5-methylaminomethyl-2-thiouridylate)-methyltransferase [K00566; EC 2.8.1.13]
  ACWT_8199: molybdenum cofactor biosynthesis protein MoaE [K03635; EC 2.8.1.12]
  ACWT_8190: molybdenum cofactor biosynthesis protein MoeA [K03639; EC 4.1.99.22]
  ACWT_1047: sulfur transfer protein ThiS [K03636]
  ACWT_8191: molybdopterin converting factor [K03636]
  ACWT_0608: molybdopterin biosynthesis MoeZ [K21147; EC 2.7.7.80, 2.7.7.-, 2.8.1.11, 2.8.1.-]
  ACWT_8202: molybdenum cofactor biosynthesis protein MoaC [K03637; EC 4.6.1.17]
  ACWT_0702: thiamine biosynthesis protein ThiS [K03154]
  ACWT_1048: cysteine synthase B [K21148; EC 2.5.1.113]
  ACWT_1046: peptidase [K21140; EC 3.13.1.6]

Name of this pathway: Sulfur relay system - Actinoplanes sp. SE50
KEGG pathway acts04122
Class: Genetic Information Processing > Folding, sorting and degradation
